# Coenzyme metabolism > prenylquinone biosynthesis > solanesyl diphosphate synthase activities > solanesyl diphosphate synthase (SPS1/2)

Organism: Avicennia marina
Source: MapMan bin assignment (PLAZA 5.0)

Genes assigned to this bin (3):
- MSTRG.14259
- MSTRG.14994
- MSTRG.6698

Identifier: 7.8.2.1
Parent bin: Coenzyme metabolism > prenylquinone biosynthesis > solanesyl diphosphate synthase activities
